Pathway: Folate transport and metabolism - Sedimentisphaera cyanobacteriorum L21-RPul-D3
KEGG pathway pbu04981
Organism: Sedimentisphaera cyanobacteriorum L21-RPul-D3 (Prokaryotes > Bacteria > Planctomycetota > Sedimentisphaera)
Derived from the reference map by orthology, which does not show that the pathway is active here.
Class: Organismal Systems > Digestive system

Genes:
- L21SP3_01384: 5-formyltetrahydrofolate cyclo-ligase family protein [K01934; EC 6.3.3.2]
- glyA (L21SP3_00875): Serine hydroxymethyltransferase [K00600; EC 2.1.2.1]
- yitJ_2 (L21SP3_00710): Bifunctional homocysteine S-methyltransferase/5,10-methylenetetrahydrofolate reductase [K00548; EC 2.1.1.13]
